Glycolysis in Petrotoga halophila DSM 16923

Class: Carbohydrate degradation. Proteins placed by automatic annotation (unreviewed entries).

Sub-pathway: D-glyceraldehyde 3-phosphate and glycerone phosphate from D-glucose
Step 2 of 4: glucose-6-phosphate isomerase (EC 5.3.1.9). Genes: pgi (AA81_06785, A0A2S5EHN9)
  alpha-D-glucose 6-phosphate = beta-D-fructose 6-phosphate [RHEA:11816]
Step 3 of 4: diphosphate--fructose-6-phosphate 1-phosphotransferase (EC 2.7.1.90). Genes: pfp (AA81_11020, A0A2S5ECC8)
  beta-D-fructose 6-phosphate + diphosphate = beta-D-fructose 1,6-bisphosphate + phosphate + H(+) [RHEA:13613]
Step 3 of 4: 6-phosphofructokinase (EC 2.7.1.11). Genes: AA81_12165 (A0A2S5E9Y1)
  beta-D-fructose 6-phosphate + ATP = beta-D-fructose 1,6-bisphosphate + ADP + H(+) [RHEA:16109]

Sub-pathway: pyruvate from D-glyceraldehyde 3-phosphate
Step 2 of 5: phosphoglycerate kinase (EC 2.7.2.3); triose-phosphate isomerase (EC 5.3.1.1). Genes: pgk (AA81_09040, A0A2S5EG54)
  (2R)-3-phosphoglycerate + ATP = (2R)-3-phospho-glyceroyl phosphate + ADP [RHEA:14801]
  D-glyceraldehyde 3-phosphate = dihydroxyacetone phosphate [RHEA:18585]
Step 3 of 5: phosphoglycerate mutase (2,3-diphosphoglycerate-dependent) (EC 5.4.2.11); phosphoglycerate mutase (2,3-diphosphoglycerate-independent) (EC 5.4.2.12). Genes: apgM (AA81_00850, A0A2S5EKG5)
  (2R)-2-phosphoglycerate = (2R)-3-phosphoglycerate [RHEA:15901]
Step 4 of 5: phosphopyruvate hydratase (EC 4.2.1.11). Genes: eno (AA81_10800, A0A2S5ED32)
  (2R)-2-phosphoglycerate = phosphoenolpyruvate + H2O [RHEA:10164]
Step 5 of 5: pyruvate kinase (EC 2.7.1.40). Genes: AA81_12170 (A0A2S5EA43)
  pyruvate + ATP = phosphoenolpyruvate + ADP + H(+) [RHEA:18157]

Not placed at a step:
Other members. Genes: AA81_06525 (A0A2S5EHD8)
